MapMan bin: Secondary metabolism > terpenoids > carotenoid biosynthesis > carotenes > zeta-carotene isomerase (Z-ISO)
Species: Zea mays
Database: MapMan bin assignment (PLAZA 5.0)
Identifier: 9.1.6.1.3
Parent bin: Secondary metabolism > terpenoids > carotenoid biosynthesis > carotenes

Genes assigned to this bin (1):
- LOC100194203 (15-cis-zeta-carotene isomerase, chloroplastic)
